Pantothenate/CoA biosynthesis in Psychromonas ingrahamii 37

Genome GCF_000015285.1 (Gammaproteobacteria); 9 of 13 orthologous groups present.

- PanB, Ketopantoate hydroxymethyltransferase (COG0413; EC 2.1.2.11): PING_RS03075 (WP_011768993.1, 264 aa)
  (6R)-5,10-methylene-5,6,7,8-tetrahydrofolate + 3-methyl-2-oxobutanoate + H2O = 2-dehydropantoate + (6S)-5,6,7,8-tetrahydrofolate
- PanE, Ketopantoate reductase (COG1893; EC 1.1.1.169): PING_RS11660 (WP_011770563.1, 299 aa)
  (R)-pantoate + NADP(+) = 2-dehydropantoate + NADPH + H(+)
- PanD, Aspartate 1-decarboxylase (COG0853; EC 4.1.1.11): PING_RS03065 (WP_011768991.1, 126 aa)
  L-aspartate + H(+) = beta-alanine + CO2
- GadA, Aspartate 1-decarboxylase (COG0076; EC 4.1.1.11): PING_RS21005 (WP_011770589.1, 494 aa)
  L-aspartate + H(+) = beta-alanine + CO2
- PanC, Pantothenate synthetase (pantoate--beta-alanine ligase, AMP-forming) (COG0414; EC 6.3.2.1): PING_RS03070 (WP_011768992.1, 289 aa)
  (R)-pantoate + beta-alanine + ATP = (R)-pantothenate + AMP + diphosphate + H(+)
- CoaA, Pantothenate kinase (COG1072; EC 2.7.1.33): PING_RS14465 (WP_011771065.1, 212 aa), PING_RS18685 (WP_041767482.1, 304 aa)
  (R)-pantothenate + ATP = (R)-4'-phosphopantothenate + ADP + H(+)
- CoaBC, Phosphopantothenoylcysteine synthetase (COG0452; EC 4.1.1.36;EC 6.3.2.5): PING_RS00330 (WP_011768490.1, 411 aa)
  N-[(R)-4-phosphopantothenoyl]-L-cysteine + H(+) = (R)-4'-phosphopantetheine + CO2; (R)-4'-phosphopantothenate + L-cysteine + CTP = N-[(R)-4-phosphopantothenoyl]-L-cysteine + CMP + diphosphate + H(+)
- CoaD, Phosphopantetheine adenylyltransferase (COG0669; EC 2.7.7.3): PING_RS00260 (WP_011768476.1, 161 aa)
  (R)-4'-phosphopantetheine + ATP + H(+) = 3'-dephospho-CoA + diphosphate
- CoaE, Dephospho-CoA kinase (COG0237; EC 2.7.1.24): PING_RS06125 (WP_011769559.1, 198 aa)
  3'-dephospho-CoA + ATP = ADP + CoA + H(+)
Not found in this genome: aPPS (COG1701), PanK (COG5146), PoK (COG1829), CAB4 (COG1019)
